AGORA2 Brevundimonas bacteroides DSM 4726: Fatty acid synthesis
Organism: Brevundimonas bacteroides DSM 4726
127 reactions and 18 genes.

reaction | equation | compartment | EC | gene rule | PMID
3-oxoacyl-[acyl-carrier-protein] synthase (n-C12:1) | cis-dec-3-enoyl-[acyl-carrier protein] (n-C10:1) + H+ + Malonyl-[acyl-carrier protein] -> 3-oxo-cis-dodec-5-enoyl-[acyl-carrier protein] + acyl carrier protein + CO2 | cytosol | 2.3.1.41 | - | -
3-oxoacyl-[acyl-carrier-protein] synthase (n-C14:1) | cis-dodec-5-enoyl-[acyl-carrier protein] (n-C12:1) + H+ + Malonyl-[acyl-carrier protein] -> 3-oxo-cis-myristol-7-eoyl-[acyl-carrier protein] + acyl carrier protein + CO2 | cytosol | 2.3.1.41 | - | -
3-oxoacyl-[acyl-carrier-protein] synthase (n-C16:1) | H+ + Malonyl-[acyl-carrier protein] + cis-tetradec-7-enoyl-[acyl-carrier protein] (n-C14:1) -> 3-oxo-cis-palm-9-eoyl-[acyl-carrier protein] + acyl carrier protein + CO2 | cytosol | 2.3.1.41 | - | -
3-oxoacyl-[acyl-carrier-protein] synthase (n-C18:1) | H+ + cis-hexadec-9-enoyl-[acyl-carrier protein] (n-C16:1) + Malonyl-[acyl-carrier protein] -> 3-oxo-cis-vacc-11-enoyl-[acyl-carrier protein] + acyl carrier protein + CO2 | cytosol | 2.3.1.41 | - | -
2-methylpropionyl-ACPmalonyl-[acyl-carrier-protein] C-acyltransferase (decarboxylating) | 2-methylpropionyl-ACP,isobutyryl-ACP + H+ + Malonyl-[acyl-carrier protein] -> 4-methyl-3-oxo-pentanoyl-ACP + acyl carrier protein + CO2 | cytosol | 2.3.1.41 | (g.240103.CDS.1784 or g.240103.CDS.1702) and g.240103.CDS.296 | -
4-methyl-3-oxo-pentanoyl-ACPNADP+ oxidoreductase | 4-methyl-3-oxo-pentanoyl-ACP + H+ + NADPH <-> 4-methyl-3-hydroxy-pentanoyl-ACP + NADP+ | cytosol | 1.1.1.100 | g.240103.CDS.433 or g.240103.CDS.3058 or g.240103.CDS.1850 or g.240103.CDS.3110 or g.240103.CDS.2795 or g.240103.CDS.2157 or g.240103.CDS.500 or g.240103.CDS.942 or g.240103.CDS.2047 | -
3-methylbutanoyl-ACPmalonyl-[acyl-carrier-protein] C-acyltransferase (decarboxylating) | 3-methylbutanoyl-ACP,isovaleryl-ACP + H+ + Malonyl-[acyl-carrier protein] -> 5-methyl-3-oxo-hexanoyl-ACP + acyl carrier protein + CO2 | cytosol | 2.3.1.41 | g.240103.CDS.296 and (g.240103.CDS.1784 or g.240103.CDS.1702) | -
5-methyl-3-oxo-hexanoyl-ACPNADP+ oxidoreductase | 5-methyl-3-oxo-hexanoyl-ACP + H+ + NADPH <-> 5-methyl-3-hydroxy-hexanoyl-ACP + NADP+ | cytosol | 1.1.1.100 | g.240103.CDS.942 or g.240103.CDS.2047 or g.240103.CDS.2157 or g.240103.CDS.500 or g.240103.CDS.3058 or g.240103.CDS.1850 or g.240103.CDS.3110 or g.240103.CDS.2795 or g.240103.CDS.433 | -
5-methyl-3-hydroxy-hexanoyl-ACP hydro-lyase | 5-methyl-3-hydroxy-hexanoyl-ACP -> 5-methyl-trans-hex-2-enoyl-ACP + H2O | cytosol | 4.2.1.59 | - | -
5-methyl-trans-hex-2-enoyl-ACPNAD+ oxidoreductase (A-specific) | 5-methyl-trans-hex-2-enoyl-ACP + H+ + NADH -> 5-methyl-hexanoyl-ACP + NAD+ | cytosol | 1.3.1.9 | g.240103.CDS.1635 | -
5-methyl-hexanoyl-ACPmalonyl-[acyl-carrier-protein] C-acyltransferase (decarboxylating) | 5-methyl-hexanoyl-ACP + H+ + Malonyl-[acyl-carrier protein] -> 7-methyl-3-oxo-octanoyl-ACP + acyl carrier protein + CO2 | cytosol | 2.3.1.41 | g.240103.CDS.296 and (g.240103.CDS.1702 or g.240103.CDS.1784) | -
7-methyl-3-oxo-octanoyl-ACPNADP+ oxidoreductase | 7-methyl-3-oxo-octanoyl-ACP + H+ + NADPH <-> 7-methyl-3-hydroxy-octanoyl-ACP + NADP+ | cytosol | 1.1.1.100 | g.240103.CDS.2047 or g.240103.CDS.942 or g.240103.CDS.2157 or g.240103.CDS.500 or g.240103.CDS.2795 or g.240103.CDS.3110 or g.240103.CDS.1850 or g.240103.CDS.3058 or g.240103.CDS.433 | -
7-methyl-3-hydroxy-octanoyl-ACP hydro-lyase | 7-methyl-3-hydroxy-octanoyl-ACP -> 7-methyl-trans-oct-2-enoyl-ACP + H2O | cytosol | 4.2.1.59 | - | -
7-methyl-trans-oct-2-enoyl-ACPNAD+ oxidoreductase (A-specific) | 7-methyl-trans-oct-2-enoyl-ACP + H+ + NADH -> 7-methyl-octanoyl-ACP + NAD+ | cytosol | 1.3.1.9 | g.240103.CDS.1635 | -
7-methyl-octanoyl-ACPmalonyl-[acyl-carrier-protein] C-acyltransferase (decarboxylating) | 7-methyl-octanoyl-ACP + H+ + Malonyl-[acyl-carrier protein] -> 9-methyl-3-oxo-decanoyl-ACP + acyl carrier protein + CO2 | cytosol | 2.3.1.41 | g.240103.CDS.296 and (g.240103.CDS.1702 or g.240103.CDS.1784) | -
9-methyl-3-oxo-decanoyl-ACPNADP+ oxidoreductase | 9-methyl-3-oxo-decanoyl-ACP + H+ + NADPH <-> 9-methyl-3-hydroxy-decanoyl-ACP + NADP+ | cytosol | 1.1.1.100 | g.240103.CDS.500 or g.240103.CDS.2157 or g.240103.CDS.942 or g.240103.CDS.2047 or g.240103.CDS.433 or g.240103.CDS.3058 or g.240103.CDS.1850 or g.240103.CDS.3110 or g.240103.CDS.2795 | -
9-methyl-3-hydroxy-decanoyl-ACP hydro-lyase | 9-methyl-3-hydroxy-decanoyl-ACP -> 9-methyl-trans-dec-2-enoyl-ACP + H2O | cytosol | 4.2.1.59 | - | -
9-methyl-trans-dec-2-enoyl-ACPNAD+ oxidoreductase (A-specific) | 9-methyl-trans-dec-2-enoyl-ACP + H+ + NADH -> 9-methyl-decanoyl-ACP + NAD+ | cytosol | 1.3.1.9 | g.240103.CDS.1635 | -
9-methyl-decanoyl-ACPmalonyl-[acyl-carrier-protein] C-acyltransferase (decarboxylating) | 9-methyl-decanoyl-ACP + H+ + Malonyl-[acyl-carrier protein] -> 11-methyl-3-oxo-dodecanoyl-ACP + acyl carrier protein + CO2 | cytosol | 2.3.1.41 | (g.240103.CDS.1702 or g.240103.CDS.1784) and g.240103.CDS.296 | -
11-methyl-3-oxo-dodecanoyl-ACPNADP+ oxidoreductase | 11-methyl-3-oxo-dodecanoyl-ACP + H+ + NADPH <-> 11-methyl-3-hydroxy-dodecanoyl-ACP + NADP+ | cytosol | 1.1.1.100 | g.240103.CDS.433 or g.240103.CDS.1850 or g.240103.CDS.3058 or g.240103.CDS.2795 or g.240103.CDS.3110 or g.240103.CDS.2157 or g.240103.CDS.500 or g.240103.CDS.942 or g.240103.CDS.2047 | -
11-methyl-3-hydroxy-dodecanoyl-ACP hydro-lyase | 11-methyl-3-hydroxy-dodecanoyl-ACP -> 11-methyl-trans-dodec-2-enoyl-ACP + H2O | cytosol | 4.2.1.59 | - | -
11-methyl-trans-dodec-2-enoyl-ACPNAD+ oxidoreductase (A-specific) | 11-methyl-trans-dodec-2-enoyl-ACP + H+ + NADH -> 11-methyl-dodecanoyl-ACP + NAD+ | cytosol | 1.3.1.9 | g.240103.CDS.1635 | -
11-methyl-dodecanoyl-ACPmalonyl-[acyl-carrier-protein] C-acyltransferase (decarboxylating) | 11-methyl-dodecanoyl-ACP + H+ + Malonyl-[acyl-carrier protein] -> 13-methyl-3-oxo-tetra-decanoyl-ACP + acyl carrier protein + CO2 | cytosol | 2.3.1.41 | g.240103.CDS.296 and (g.240103.CDS.1784 or g.240103.CDS.1702) | -
13-methyl-3-oxo-tetra-decanoyl-ACPNADP+ oxidoreductase | 13-methyl-3-oxo-tetra-decanoyl-ACP + H+ + NADPH <-> 13-methyl-3-hydroxy-tetra-decanoyl-ACP + NADP+ | cytosol | 1.1.1.100 | g.240103.CDS.3058 or g.240103.CDS.1850 or g.240103.CDS.3110 or g.240103.CDS.2795 or g.240103.CDS.433 or g.240103.CDS.942 or g.240103.CDS.2047 or g.240103.CDS.2157 or g.240103.CDS.500 | -
13-methyl-3-hydroxy-tetra-decanoyl-ACP hydro-lyase | 13-methyl-3-hydroxy-tetra-decanoyl-ACP -> 13-methyl-trans-tetra-dec-2-enoyl-ACP + H2O | cytosol | 4.2.1.59 | - | -
13-methyl-trans-tetra-dec-2-enoyl-ACPNAD+ oxidoreductase (A-specific) | 13-methyl-trans-tetra-dec-2-enoyl-ACP + H+ + NADH -> 13-methyl-tetra-decanoyl-ACP + NAD+ | cytosol | 1.3.1.9 | g.240103.CDS.1635 | -
13-methyl-tetra-decanoyl-ACPmalonyl-[acyl-carrier-protein] C-acyltransferase (decarboxylating) | 13-methyl-tetra-decanoyl-ACP + H+ + Malonyl-[acyl-carrier protein] -> 15-methyl-3-oxo-hexa-decanoyl-ACP + acyl carrier protein + CO2 | cytosol | 2.3.1.41 | (g.240103.CDS.1784 or g.240103.CDS.1702) and g.240103.CDS.296 | -
15-methyl-3-oxo-hexa-decanoyl-ACPNADP+ oxidoreductase | 15-methyl-3-oxo-hexa-decanoyl-ACP + H+ + NADPH <-> 15-methyl-3-hydroxy-hexa-decanoyl-ACP + NADP+ | cytosol | 1.1.1.100 | g.240103.CDS.433 or g.240103.CDS.3058 or g.240103.CDS.1850 or g.240103.CDS.3110 or g.240103.CDS.2795 or g.240103.CDS.2157 or g.240103.CDS.500 or g.240103.CDS.942 or g.240103.CDS.2047 | -
15-methyl-3-hydroxy-hexa-decanoyl-ACP hydro-lyase | 15-methyl-3-hydroxy-hexa-decanoyl-ACP -> 15-methyl-trans-hexa-dec-2-enoyl-ACP + H2O | cytosol | 4.2.1.59 | - | -
15-methyl-trans-hexa-dec-2-enoyl-ACPNAD+ oxidoreductase (A-specific) | 15-methyl-trans-hexa-dec-2-enoyl-ACP + H+ + NADH -> 15-methyl-hexa-decanoyl-ACP + NAD+ | cytosol | 1.3.1.9 | g.240103.CDS.1635 | -
4-methyl-3-oxo-hexanoyl-ACPmalonyl-[acyl-carrier-protein] C-acyltransferase (decarboxylating) | 2-methylbutanoyl-ACP,2-methylbutyryl-ACP + H+ + Malonyl-[acyl-carrier protein] -> 4-methyl-3-oxo-hexanoyl-ACP + acyl carrier protein + CO2 | cytosol | 2.3.1.41 | g.240103.CDS.296 and (g.240103.CDS.1784 or g.240103.CDS.1702) | -
4-methyl-3-oxo-hexanoyl-ACPNADP+ oxidoreductase | 4-methyl-3-oxo-hexanoyl-ACP + H+ + NADPH <-> 4-methyl-3-hydroxy-hexanoyl-ACP + NADP+ | cytosol | 1.1.1.100 | g.240103.CDS.942 or g.240103.CDS.2047 or g.240103.CDS.2157 or g.240103.CDS.500 or g.240103.CDS.3058 or g.240103.CDS.1850 or g.240103.CDS.3110 or g.240103.CDS.2795 or g.240103.CDS.433 | -
4-methyl-3-hydroxy-hexanoyl-ACP hydro-lyase | 4-methyl-3-hydroxy-hexanoyl-ACP -> 4-methyl-trans-hex-2-enoyl-ACP + H2O | cytosol | 4.2.1.59 | - | -
4-methyl-trans-hex-2-enoyl-ACPNAD+ oxidoreductase (A-specific) | 4-methyl-trans-hex-2-enoyl-ACP + H+ + NADH -> 4-methyl-hexanoyl-ACP + NAD+ | cytosol | 1.3.1.9 | g.240103.CDS.1635 | -
4-methyl-hexanoyl-ACPmalonyl-[acyl-carrier-protein] C-acyltransferase (decarboxylating) | 4-methyl-hexanoyl-ACP + H+ + Malonyl-[acyl-carrier protein] -> 6-methyl-3-oxo-octanoyl-ACP + acyl carrier protein + CO2 | cytosol | 2.3.1.41 | (g.240103.CDS.1784 or g.240103.CDS.1702) and g.240103.CDS.296 | -
6-methyl-3-oxo-octanoyl-ACPNADP+ oxidoreductase | 6-methyl-3-oxo-octanoyl-ACP + H+ + NADPH <-> 6-methyl-3-hydroxy-octanoyl-ACP + NADP+ | cytosol | 1.1.1.100 | g.240103.CDS.1850 or g.240103.CDS.3058 or g.240103.CDS.2795 or g.240103.CDS.3110 or g.240103.CDS.433 or g.240103.CDS.942 or g.240103.CDS.2047 or g.240103.CDS.2157 or g.240103.CDS.500 | -
6-methyl-3-hydroxy-octanoyl-ACP hydro-lyase | 6-methyl-3-hydroxy-octanoyl-ACP -> 6-methyl-trans-oct-2-enoyl-ACP + H2O | cytosol | 4.2.1.59 | - | -
6-methyl-trans-oct-2-enoyl-ACPNAD+ oxidoreductase (A-specific) | 6-methyl-trans-oct-2-enoyl-ACP + H+ + NADH -> 6-methyl-octanoyl-ACP + NAD+ | cytosol | 1.3.1.9 | g.240103.CDS.1635 | -
6-methyl-octanoyl-ACPmalonyl-[acyl-carrier-protein] C-acyltransferase (decarboxylating) | 6-methyl-octanoyl-ACP + H+ + Malonyl-[acyl-carrier protein] -> 8-methyl-3-oxo-decanoyl-ACP + acyl carrier protein + CO2 | cytosol | 2.3.1.41 | g.240103.CDS.296 and (g.240103.CDS.1784 or g.240103.CDS.1702) | -
8-methyl-3-oxo-decanoyl-ACPNADP+ oxidoreductase | 8-methyl-3-oxo-decanoyl-ACP + H+ + NADPH <-> 8-methyl-3-hydroxy-decanoyl-ACP + NADP+ | cytosol | 1.1.1.100 | g.240103.CDS.433 or g.240103.CDS.1850 or g.240103.CDS.3058 or g.240103.CDS.2795 or g.240103.CDS.3110 or g.240103.CDS.2157 or g.240103.CDS.500 or g.240103.CDS.942 or g.240103.CDS.2047 | -
8-methyl-3-hydroxy-decanoyl-ACP hydro-lyase | 8-methyl-3-hydroxy-decanoyl-ACP -> 8-methyl-trans-dec-2-enoyl-ACP + H2O | cytosol | 4.2.1.59 | - | -
8-methyl-trans-dec-2-enoyl-ACPNAD+ oxidoreductase (A-specific) | 8-methyl-trans-dec-2-enoyl-ACP + H+ + NADH -> 8-methyl-decanoyl-ACP + NAD+ | cytosol | 1.3.1.9 | g.240103.CDS.1635 | -
8-methyl-decanoyl-ACPmalonyl-[acyl-carrier-protein] C-acyltransferase (decarboxylating) | 8-methyl-decanoyl-ACP + H+ + Malonyl-[acyl-carrier protein] -> 10-methyl-3-oxo-dodecanoyl-ACP + acyl carrier protein + CO2 | cytosol | 2.3.1.41 | g.240103.CDS.296 and (g.240103.CDS.1784 or g.240103.CDS.1702) | -
10-methyl-3-oxo-dodecanoyl-ACPNADP+ oxidoreductase | 10-methyl-3-oxo-dodecanoyl-ACP + H+ + NADPH <-> 10-methyl-3-hydroxy-dodecanoyl-ACP + NADP+ | cytosol | 1.1.1.100 | g.240103.CDS.3058 or g.240103.CDS.1850 or g.240103.CDS.3110 or g.240103.CDS.2795 or g.240103.CDS.433 or g.240103.CDS.942 or g.240103.CDS.2047 or g.240103.CDS.2157 or g.240103.CDS.500 | -
10-methyl-3-hydroxy-dodecanoyl-ACP hydro-lyase | 10-methyl-3-hydroxy-dodecanoyl-ACP -> 10-methyl-trans-dodec-2-enoyl-ACP + H2O | cytosol | 4.2.1.59 | - | -
10-methyl-trans-dodec-2-enoyl-ACPNAD+ oxidoreductase (A-specific) | 10-methyl-trans-dodec-2-enoyl-ACP + H+ + NADH -> 10-methyl-dodecanoyl-ACP + NAD+ | cytosol | 1.3.1.9 | g.240103.CDS.1635 | -
10-methyl-dodecanoyl-ACPmalonyl-[acyl-carrier-protein] C-acyltransferase (decarboxylating) | 10-methyl-dodecanoyl-ACP + H+ + Malonyl-[acyl-carrier protein] -> 12-methyl-3-oxo-tetra-decanoyl-ACP + acyl carrier protein + CO2 | cytosol | 2.3.1.41 | (g.240103.CDS.1702 or g.240103.CDS.1784) and g.240103.CDS.296 | -
12-methyl-3-oxo-tetra-decanoyl-ACPNADP+ oxidoreductase | 12-methyl-3-oxo-tetra-decanoyl-ACP + H+ + NADPH <-> 12-methyl-3-hydroxy-tetra-decanoyl-ACP + NADP+ | cytosol | 1.1.1.100 | g.240103.CDS.942 or g.240103.CDS.2047 or g.240103.CDS.500 or g.240103.CDS.2157 or g.240103.CDS.1850 or g.240103.CDS.3058 or g.240103.CDS.2795 or g.240103.CDS.3110 or g.240103.CDS.433 | -
12-methyl-3-hydroxy-tetra-decanoyl-ACP hydro-lyase | 12-methyl-3-hydroxy-tetra-decanoyl-ACP -> 12-methyl-trans-tetra-dec-2-enoyl-ACP + H2O | cytosol | 4.2.1.59 | - | -
12-methyl-trans-tetra-dec-2-enoyl-ACPNAD+ oxidoreductase (A-specific) | 12-methyl-trans-tetra-dec-2-enoyl-ACP + H+ + NADH -> 12-methyl-tetra-decanoyl-ACP + NAD+ | cytosol | 1.3.1.9 | g.240103.CDS.1635 | -
12-methyl-tetra-decanoyl-ACPmalonyl-[acyl-carrier-protein] C-acyltransferase (decarboxylating) | 12-methyl-tetra-decanoyl-ACP + H+ + Malonyl-[acyl-carrier protein] -> 14-methyl-3-oxo-hexa-decanoyl-ACP + acyl carrier protein + CO2 | cytosol | 2.3.1.41 | (g.240103.CDS.1784 or g.240103.CDS.1702) and g.240103.CDS.296 | -
14-methyl-3-oxo-hexa-decanoyl-ACPNADP+ oxidoreductase | 14-methyl-3-oxo-hexa-decanoyl-ACP + H+ + NADPH <-> 14-methyl-3-hydroxy-hexa-decanoyl-ACP + NADP+ | cytosol | 1.1.1.100 | g.240103.CDS.942 or g.240103.CDS.2047 or g.240103.CDS.2157 or g.240103.CDS.500 or g.240103.CDS.3058 or g.240103.CDS.1850 or g.240103.CDS.3110 or g.240103.CDS.2795 or g.240103.CDS.433 | -
14-methyl-3-hydroxy-hexa-decanoyl-ACP hydro-lyase | 14-methyl-3-hydroxy-hexa-decanoyl-ACP -> 14-methyl-trans-hexa-dec-2-enoyl-ACP + H2O | cytosol | 4.2.1.59 | - | -
14-methyl-trans-hexa-dec-2-enoyl-ACPNAD+ oxidoreductase (A-specific) | 14-methyl-trans-hexa-dec-2-enoyl-ACP + H+ + NADH -> 14-methyl-hexa-decanoyl-ACP + NAD+ | cytosol | 1.3.1.9 | g.240103.CDS.1635 | -
10-methyl-trans-undec-2-enoyl-ACPNAD+ oxidoreductase (A-specific) | 10-methyl-trans-undec-2-enoyl-ACP + H+ + NADH -> 10-methyl-undecanoyl-ACP + NAD+ | cytosol | 1.3.1.9 | g.240103.CDS.1635 | -
10-methyl-undecanoyl-ACPmalonyl-[acyl-carrier-protein] C-acyltransferase (decarboxylating) | 10-methyl-undecanoyl-ACP + H+ + Malonyl-[acyl-carrier protein] -> 12-methyl-3-oxo-tridecanoyl-ACP + acyl carrier protein + CO2 | cytosol | 2.3.1.41 | g.240103.CDS.296 and (g.240103.CDS.1784 or g.240103.CDS.1702) | -
12-methyl-3-oxo-tridecanoyl-ACPNADP+ oxidoreductase | 12-methyl-3-oxo-tridecanoyl-ACP + H+ + NADPH <-> 12-methyl-3-hydroxy-tridecanoyl-ACP + NADP+ | cytosol | 1.1.1.100 | g.240103.CDS.433 or g.240103.CDS.3058 or g.240103.CDS.1850 or g.240103.CDS.3110 or g.240103.CDS.2795 or g.240103.CDS.2157 or g.240103.CDS.500 or g.240103.CDS.942 or g.240103.CDS.2047 | -
12-methyl-trans-tridec-2-enoyl-ACPNAD+ oxidoreductase (A-specific) | 12-methyl-trans-tridec-2-enoyl-ACP + H+ + NADH -> 12-methyl-tridecanoyl-ACP + NAD+ | cytosol | 1.3.1.9 | g.240103.CDS.1635 | -
12-methyl-tridecanoyl-ACPmalonyl-[acyl-carrier-protein] C-acyltransferase (decarboxylating) | 12-methyl-tridecanoyl-ACP + H+ + Malonyl-[acyl-carrier protein] -> 14-methyl-3-oxo-pentadecanoyl-ACP + acyl carrier protein + CO2 | cytosol | 2.3.1.41 | g.240103.CDS.296 and (g.240103.CDS.1784 or g.240103.CDS.1702) | -
14-methyl-3-oxo-pentadecanoyl-ACPNADP+ oxidoreductase | 14-methyl-3-oxo-pentadecanoyl-ACP + H+ + NADPH <-> 14-methyl-3-hydroxy-pentadecanoyl-ACP + NADP+ | cytosol | 1.1.1.100 | g.240103.CDS.2047 or g.240103.CDS.942 or g.240103.CDS.500 or g.240103.CDS.2157 or g.240103.CDS.3110 or g.240103.CDS.2795 or g.240103.CDS.3058 or g.240103.CDS.1850 or g.240103.CDS.433 | -
enoyl-[acyl-carrier-protein] reductase (NADH) (n-C14:0) | H+ + NADH + trans-Tetradec-2-enoyl-[acyl-carrier protein] -> Myristoyl-ACP (n-C14:0ACP) + NAD+ | cytosol | 1.3.1.9 | g.240103.CDS.1635 | -
3-oxoacyl-[acyl-carrier-protein] synthase (n-C16:0) | H+ + Malonyl-[acyl-carrier protein] + Myristoyl-ACP (n-C14:0ACP) -> 3-Oxohexadecanoyl-[acyl-carrier protein] + acyl carrier protein + CO2 | cytosol | 2.3.1.41 | (g.240103.CDS.296 and (g.240103.CDS.1702 or g.240103.CDS.1784)) or g.240103.CDS.1912 | -
3-oxoacyl-[acyl-carrier-protein] reductase (n-C16:0) | 3-Oxohexadecanoyl-[acyl-carrier protein] + H+ + NADPH <-> R-3-hydroxypalmitoyl-[acyl-carrier protein] + NADP+ | cytosol | 1.1.1.100 | g.240103.CDS.433 or g.240103.CDS.1850 or g.240103.CDS.3058 or g.240103.CDS.2795 or g.240103.CDS.3110 or g.240103.CDS.2157 or g.240103.CDS.500 or g.240103.CDS.942 or g.240103.CDS.2047 | -
14-methyl-trans-pentadec-2-enoyl-ACPNAD+ oxidoreductase (A-specific) | 14-methyl-trans-pentadec-2-enoyl-ACP + H+ + NADH -> 14-methyl-pentadecanoyl-ACP + NAD+ | cytosol | 1.3.1.9 | g.240103.CDS.1635 | -
enoyl-[acyl-carrier-protein] reductase (NADH) (n-C16:0) | H+ + NADH + trans-Hexadec-2-enoyl-[acyl-carrier protein] -> NAD+ + Palmitoyl-ACP (n-C16:0ACP) | cytosol | 1.3.1.9 | g.240103.CDS.1635 | -
3-oxoacyl-[acyl-carrier-protein] synthase (n-C18:0) | H+ + Malonyl-[acyl-carrier protein] + Palmitoyl-ACP (n-C16:0ACP) -> 3-Oxooctadecanoyl-[acyl-carrier protein] + acyl carrier protein + CO2 | cytosol | 2.3.1.41 | g.240103.CDS.296 and (g.240103.CDS.1702 or g.240103.CDS.1784) | -
3-oxoacyl-[acyl-carrier-protein] reductase (n-C18:0) | 3-Oxooctadecanoyl-[acyl-carrier protein] + H+ + NADPH <-> (R)-3-Hydroxyoctadecanoyl-[acyl-carrier protein] + NADP+ | cytosol | 1.1.1.100 | g.240103.CDS.942 or g.240103.CDS.2047 or g.240103.CDS.2157 or g.240103.CDS.500 or g.240103.CDS.3058 or g.240103.CDS.1850 or g.240103.CDS.3110 or g.240103.CDS.2795 or g.240103.CDS.433 | -
enoyl-[acyl-carrier-protein] reductase (NADH) (n-C18:0) | H+ + NADH + trans-octadec-2-enoyl-[acyl-carrier protein] -> NAD+ + Octadecanoyl-ACP (n-C18:0ACP) | cytosol | 1.3.1.9 | g.240103.CDS.1635 | -
4-methyl-trans-pent-2-enoyl-ACPNAD+ oxidoreductase (A-specific) | 4-methyl-trans-pent-2-enoyl-ACP + H+ + NADH -> 4-methyl-pentanoyl-ACP + NAD+ | cytosol | 1.3.1.9 | g.240103.CDS.1635 | -
4-methyl-pentanoyl-ACPmalonyl-[acyl-carrier-protein] C-acyltransferase (decarboxylating) | 4-methyl-pentanoyl-ACP + H+ + Malonyl-[acyl-carrier protein] -> 6-methyl-3-oxo-heptanoyl-ACP + acyl carrier protein + CO2 | cytosol | 2.3.1.41 | g.240103.CDS.296 and (g.240103.CDS.1784 or g.240103.CDS.1702) | -
6-methyl-3-oxo-heptanoyl-ACPNADP+ oxidoreductase | 6-methyl-3-oxo-heptanoyl-ACP + H+ + NADPH <-> 6-methyl-3-hydroxy-heptanoyl-ACP + NADP+ | cytosol | 1.1.1.100 | g.240103.CDS.433 or g.240103.CDS.1850 or g.240103.CDS.3058 or g.240103.CDS.2795 or g.240103.CDS.3110 or g.240103.CDS.2157 or g.240103.CDS.500 or g.240103.CDS.942 or g.240103.CDS.2047 | -
6-methyl-trans-hept-2-enoyl-ACPNAD+ oxidoreductase (A-specific) | 6-methyl-trans-hept-2-enoyl-ACP + H+ + NADH -> 6-methyl-heptanoyl-ACP + NAD+ | cytosol | 1.3.1.9 | g.240103.CDS.1635 | -
6-methyl-heptanoyl-ACPmalonyl-[acyl-carrier-protein] C-acyltransferase (decarboxylating) | 6-methyl-heptanoyl-ACP + H+ + Malonyl-[acyl-carrier protein] -> 8-methyl-3-oxo-nonanoyl-ACP + acyl carrier protein + CO2 | cytosol | 2.3.1.41 | (g.240103.CDS.1784 or g.240103.CDS.1702) and g.240103.CDS.296 | -
8-methyl-3-oxo-nonanoyl-ACPNADP+ oxidoreductase | 8-methyl-3-oxo-nonanoyl-ACP + H+ + NADPH <-> 8-methyl-3-hydroxy-nonanoyl-ACP + NADP+ | cytosol | 1.1.1.100 | g.240103.CDS.3058 or g.240103.CDS.1850 or g.240103.CDS.3110 or g.240103.CDS.2795 or g.240103.CDS.433 or g.240103.CDS.942 or g.240103.CDS.2047 or g.240103.CDS.2157 or g.240103.CDS.500 | -
8-methyl-trans-non-2-enoyl-ACPNAD+ oxidoreductase (A-specific) | 8-methyl-trans-non-2-enoyl-ACP + H+ + NADH -> 8-methyl-nonanoyl-ACP + NAD+ | cytosol | 1.3.1.9 | g.240103.CDS.1635 | -
8-methyl-nonanoyl-ACPmalonyl-[acyl-carrier-protein] C-acyltransferase (decarboxylating) | 8-methyl-nonanoyl-ACP + H+ + Malonyl-[acyl-carrier protein] -> 10-methyl-3-oxo-undecanoyl-ACP + acyl carrier protein + CO2 | cytosol | 2.3.1.41 | (g.240103.CDS.1702 or g.240103.CDS.1784) and g.240103.CDS.296 | -
10-methyl-3-oxo-undecanoyl-ACPNADP+ oxidoreductase | 10-methyl-3-oxo-undecanoyl-ACP + H+ + NADPH <-> 10-methyl-3-hydroxy-undecanoyl-ACP + NADP+ | cytosol | 1.1.1.100 | g.240103.CDS.500 or g.240103.CDS.2157 or g.240103.CDS.2047 or g.240103.CDS.942 or g.240103.CDS.433 or g.240103.CDS.2795 or g.240103.CDS.3110 or g.240103.CDS.1850 or g.240103.CDS.3058 | -
3-hydroxyacyl-CoA dehydratase (3-hydroxyisobutyryl-CoA) | 2-Methylprop-2-enoyl-CoA + H2O -> (S)-3-Hydroxyisobutyryl-CoA | cytosol | 4.2.1.17 | g.240103.CDS.3118 or g.240103.CDS.2063 | -
2-Methylprop-2-enoyl-CoA (2-Methylbut-2-enoyl-CoA) | 2-methylcrotonoyl-CoA(4-) + H2O <-> (2S,3S)-3-hydroxy-2-methylbutanoyl-CoA(4-) | cytosol | 4.2.1.17 | (g.240103.CDS.3118 or g.240103.CDS.2063) or g.240103.CDS.410 | -
3-hydroxyacyl-CoA dehydrogenase (2-Methylacetoacetyl-CoA) | (2S,3S)-3-hydroxy-2-methylbutanoyl-CoA(4-) + NAD+ <-> 2-methylacetoacetyl-CoA(4-) + H+ + NADH | cytosol | 1.1.1.35 | (g.240103.CDS.410 and g.240103.CDS.410) or g.240103.CDS.410 | -
fatty-acid--CoA ligase (tetradecanoate) | ATP + CoA + tetradecanoate (n-C14:0) <-> AMP + Diphosphate + Tetradecanoyl-CoA (n-C14:0CoA) | cytosol | - | g.240103.CDS.1488 | -
C160 Fatty Acid Activation | ATP + CoA + Hexadecanoate (n-C16:0) -> AMP + Palmitoyl-CoA (n-C16:0CoA) + Diphosphate | cytosol | 6.2.1.3 | g.240103.CDS.1488 | -
Fatty-Acid- Coenzyme A Ligase (Hexadecenoate) | ATP + CoA + Hexadecenoate (n-C16:1) <-> AMP + Hexadecenoyl-CoA (n-C16:1CoA) + Diphosphate | cytosol | - | g.240103.CDS.1488 | -
C180 Fatty Acid Activation | ATP + CoA + octadecanoate (n-C18:0) -> AMP + Diphosphate + Stearoyl-CoA (n-C18:0CoA) | cytosol | 6.2.1.3 | g.240103.CDS.1488 | -
C181 Fatty Acid Activation | ATP + CoA + octadecenoate (n-C18:1) -> AMP + Octadecenoyl-CoA (n-C18:1CoA) + Diphosphate | cytosol | 6.2.1.3 | g.240103.CDS.1488 | -
fatty-acid--CoA ligase (ANTEISO15) | ATP + CoA + Fatty acid (Anteiso-C15:0) <-> fa4coa,Anteiso-C15:0 CoA Anteisopentadecanoyl-CoA + AMP + Diphosphate | cytosol | 6.2.1.3 | g.240103.CDS.1488 | -
fatty-acid--CoA ligase (ANTEISO17) | ATP + CoA + Fatty acid (Anteiso-C17:0) <-> fa12coa,Anteiso-C17:0 CoA Anteisoheptadecanoyl-CoA + AMP + Diphosphate | cytosol | 6.2.1.3 | g.240103.CDS.1488 | -
fatty-acid--CoA ligase (ISO14) | ATP + CoA + Fatty acid (Iso-C14:0) <-> AMP + fa1coa,Iso-C14:0 CoA Isotetradecanoyl-CoA + Diphosphate | cytosol | 6.2.1.3 | g.240103.CDS.1488 | -
fatty-acid--CoA ligase (ISO15) | ATP + CoA + Fatty acid (Iso-C15:0) <-> AMP + fa3coa,Iso-C15:0 CoA Isopentadecanoyl-CoA + Diphosphate | cytosol | 6.2.1.3 | g.240103.CDS.1488 | -
fatty-acid--CoA ligase (ISO16) | ATP + CoA + Fatty acid (iso-C16:0) <-> AMP + fa6coa,Iso-C16:0 CoA Isohexadecanoyl-CoA + Diphosphate | cytosol | 6.2.1.3 | g.240103.CDS.1488 | -
fatty-acid--CoA ligase (ISO17) | ATP + CoA + Fatty acid (Iso-C17:0) <-> AMP + fa11coa, Iso-C17:0 CoA Isoheptadecanoyl-CoA + Diphosphate | cytosol | 6.2.1.3 | g.240103.CDS.1488 | -
3-hydroxyacyl-CoA dehydrogenase (acetoacetyl-CoA) | Acetoacetyl-CoA + H+ + NADH <-> (S)-3-hydroxybutanoyl-CoA(4-) + NAD+ | cytosol | 1.1.1.35 | (g.240103.CDS.410 and g.240103.CDS.410) or g.240103.CDS.410 | -
3-hydroxyacyl-CoA dehydratase (3-hydroxybutanoyl-CoA) | (S)-3-hydroxybutanoyl-CoA(4-) <-> crotonoyl-CoA(4-) + H2O | cytosol | 4.2.1.17 | g.240103.CDS.3118 or g.240103.CDS.2063 | -
3-hydroxyacyl-CoA dehydrogenase (3-oxohexanoyl-CoA) | 3-Oxohexanoyl-CoA + H+ + NADH <-> (S)-3-Hydroxyhexanoyl-CoA + NAD+ | cytosol | 1.1.1.35 | (g.240103.CDS.410 and g.240103.CDS.410) or g.240103.CDS.410 | -
3-hydroxyacyl-CoA dehydrogenase (3-oxooctanoyl-CoA) | 3-Oxooctanoyl-CoA + H+ + NADH <-> (S)-3-Hydroxyoctanoyl-CoA + NAD+ | cytosol | 1.1.1.35 | (g.240103.CDS.410 and g.240103.CDS.410) or g.240103.CDS.410 | -
3-hydroxyacyl-CoA dehydratase (3-hydroxyoctanoyl-CoA) | (S)-3-Hydroxyoctanoyl-CoA <-> H2O + trans-Oct-2-enoyl-CoA | cytosol | 4.2.1.17 | g.240103.CDS.2063 or g.240103.CDS.3118 | -
3-hydroxyacyl-CoA dehydrogenase (3-oxodecanoyl-CoA) | 3-Oxodecanoyl-CoA + H+ + NADH <-> (S)-3-Hydroxydecanoyl-CoA + NAD+ | cytosol | 1.1.1.35 | (g.240103.CDS.410 and g.240103.CDS.410) or g.240103.CDS.410 | -
3-hydroxyacyl-CoA dehydratase (3-hydroxydecanoyl-CoA) | (S)-3-Hydroxydecanoyl-CoA <-> trans-Dec-2-enoyl-CoA + H2O | cytosol | 4.2.1.17 | g.240103.CDS.3118 or g.240103.CDS.2063 | -
3-hydroxyacyl-CoA dehydrogenase (3-oxododecanoyl-CoA) | 3-Oxododecanoyl-CoA + H+ + NADH <-> (S)-3-Hydroxydodecanoyl-CoA + NAD+ | cytosol | 1.1.1.35 | (g.240103.CDS.410 and g.240103.CDS.410) or g.240103.CDS.410 | -
3-hydroxyacyl-CoA dehydratase (3-hydroxydodecanoyl-CoA) | (S)-3-Hydroxydodecanoyl-CoA <-> trans-Dodec-2-enoyl-CoA + H2O | cytosol | 4.2.1.17 | g.240103.CDS.3118 or g.240103.CDS.2063 | -
3-hydroxyacyl-CoA dehydrogenase (3-oxotetradecanoyl-CoA) | 3-Oxotetradecanoyl-CoA + H+ + NADH <-> (S)-3-Hydroxytetradecanoyl-CoA + NAD+ | cytosol | 1.1.1.35 | (g.240103.CDS.410 and g.240103.CDS.410) or g.240103.CDS.410 | -
3-hydroxyacyl-CoA dehydratase (3-hydroxytetradecanoyl-CoA) | (S)-3-Hydroxytetradecanoyl-CoA <-> H2O + trans-Tetradec-2-enoyl-CoA | cytosol | 4.2.1.17 | g.240103.CDS.2063 or g.240103.CDS.3118 | -
3-hydroxyacyl-CoA dehydrogenase (3-oxohexadecanoyl-CoA) | 3-oxopalmitoyl-CoA(4-) + H+ + NADH <-> (S)-3-Hydroxyhexadecanoyl-CoA + NAD+ | cytosol | 1.1.1.35 | (g.240103.CDS.410 and g.240103.CDS.410) or g.240103.CDS.410 | -
3-hydroxyacyl-CoA dehydratase (3-hydroxyhexadecanoyl-CoA) | (S)-3-Hydroxyhexadecanoyl-CoA <-> H2O + trans-Hexadec-2-enoyl-CoA | cytosol | 4.2.1.17 | g.240103.CDS.3118 or g.240103.CDS.2063 | -
3-hydroxyadipyl-CoA dehydrogenase (NADH) | (3S)-3-Hydroxyadipyl-CoA + NAD+ -> H+ + NADH + 3-Oxoadipyl-CoA | cytosol | 1.1.1.35 | (g.240103.CDS.410 and g.240103.CDS.410) or g.240103.CDS.410 | -
beta-ketoacyl-ACP synthase | Acetyl-ACP + H+ + Malonyl-[acyl-carrier protein] -> acyl carrier protein + Acetoacetyl-ACP + CO2 | cytosol | 2.3.1.41 | (g.240103.CDS.296 and (g.240103.CDS.1784 or g.240103.CDS.1702)) or g.240103.CDS.1912 | -
3-oxoacyl-[acyl-carrier-protein] reductase (n-C4:0) | Acetoacetyl-ACP + H+ + NADPH <-> (3R)-3-Hydroxyacyl-[acyl-carrier protein] + NADP+ | cytosol | 1.1.1.100 | g.240103.CDS.2157 or g.240103.CDS.500 or g.240103.CDS.2047 or g.240103.CDS.942 or g.240103.CDS.433 or g.240103.CDS.2795 or g.240103.CDS.3110 or g.240103.CDS.1850 or g.240103.CDS.3058 | -
3-hydroxyacyl-[acyl-carrier-protein] dehydratase (n-C4:0) | (3R)-3-Hydroxyacyl-[acyl-carrier protein] -> But-2-enoyl-[acyl-carrier protein] + H2O | cytosol | 4.2.1.59 | - | -
enoyl-[acyl-carrier-protein] reductase (NADH) (n-C4:0) | But-2-enoyl-[acyl-carrier protein] + H+ + NADH -> Butyryl-ACP (n-C4:0ACP) + NAD+ | cytosol | 1.3.1.9 | g.240103.CDS.1635 | -
3-oxoacyl-[acyl-carrier-protein] synthase (n-C6:0) | Butyryl-ACP (n-C4:0ACP) + H+ + Malonyl-[acyl-carrier protein] -> 3-Oxohexanoyl-[acyl-carrier protein] + acyl carrier protein + CO2 | cytosol | 2.3.1.41 | ((g.240103.CDS.1784 or g.240103.CDS.1702) and g.240103.CDS.296) or g.240103.CDS.1912 | -
3-oxoacyl-[acyl-carrier-protein] reductase (n-C6:0) | 3-Oxohexanoyl-[acyl-carrier protein] + H+ + NADPH <-> (R)-3-Hydroxyhexanoyl-[acyl-carrier protein] + NADP+ | cytosol | 1.1.1.100 | g.240103.CDS.2047 or g.240103.CDS.942 or g.240103.CDS.2157 or g.240103.CDS.500 or g.240103.CDS.3110 or g.240103.CDS.2795 or g.240103.CDS.3058 or g.240103.CDS.1850 or g.240103.CDS.433 | -
3-hydroxyacyl-[acyl-carrier-protein] dehydratase (n-C6:0) | (R)-3-Hydroxyhexanoyl-[acyl-carrier protein] -> H2O + trans-Hex-2-enoyl-[acyl-carrier protein] | cytosol | 4.2.1.59 | - | -
enoyl-[acyl-carrier-protein] reductase (NADH) (n-C6:0) | H+ + NADH + trans-Hex-2-enoyl-[acyl-carrier protein] -> Hexanoyl-ACP (n-C6:0ACP) + NAD+ | cytosol | 1.3.1.9 | g.240103.CDS.1635 | -
3-oxoacyl-[acyl-carrier-protein] synthase (n-C8:0) | H+ + Hexanoyl-ACP (n-C6:0ACP) + Malonyl-[acyl-carrier protein] -> 3-Oxooctanoyl-[acyl-carrier protein] + acyl carrier protein + CO2 | cytosol | 2.3.1.41 | ((g.240103.CDS.1784 or g.240103.CDS.1702) and g.240103.CDS.296) or g.240103.CDS.1912 | -
3-oxoacyl-[acyl-carrier-protein] reductase (n-C8:0) | 3-Oxooctanoyl-[acyl-carrier protein] + H+ + NADPH <-> (R)-3-Hydroxyoctanoyl-[acyl-carrier protein] + NADP+ | cytosol | 1.1.1.100 | g.240103.CDS.942 or g.240103.CDS.2047 or g.240103.CDS.500 or g.240103.CDS.2157 or g.240103.CDS.1850 or g.240103.CDS.3058 or g.240103.CDS.2795 or g.240103.CDS.3110 or g.240103.CDS.433 | -
3-hydroxyacyl-[acyl-carrier-protein] dehydratase (n-C8:0) | (R)-3-Hydroxyoctanoyl-[acyl-carrier protein] -> H2O + trans-Oct-2-enoyl-[acyl-carrier protein] | cytosol | 4.2.1.59 | - | -
enoyl-[acyl-carrier-protein] reductase (NADH) (n-C8:0) | H+ + NADH + trans-Oct-2-enoyl-[acyl-carrier protein] -> NAD+ + Octanoyl-ACP (n-C8:0ACP) | cytosol | 1.3.1.9 | g.240103.CDS.1635 | -
3-oxoacyl-[acyl-carrier-protein] synthase (n-C10:0) | H+ + Malonyl-[acyl-carrier protein] + Octanoyl-ACP (n-C8:0ACP) -> 3-Oxodecanoyl-[acyl-carrier protein] + acyl carrier protein + CO2 | cytosol | 2.3.1.41 | (g.240103.CDS.296 and (g.240103.CDS.1702 or g.240103.CDS.1784)) or g.240103.CDS.1912 | -
3-oxoacyl-[acyl-carrier-protein] reductase (n-C10:0) | 3-Oxodecanoyl-[acyl-carrier protein] + H+ + NADPH <-> (R)-3-Hydroxydecanoyl-[acyl-carrier protein] + NADP+ | cytosol | 1.1.1.100 | g.240103.CDS.2795 or g.240103.CDS.3110 or g.240103.CDS.1850 or g.240103.CDS.3058 or g.240103.CDS.433 or g.240103.CDS.2047 or g.240103.CDS.942 or g.240103.CDS.2157 or g.240103.CDS.500 | -
3-hydroxyacyl-[acyl-carrier-protein] dehydratase (n-C10:0) | (R)-3-Hydroxydecanoyl-[acyl-carrier protein] -> H2O + trans-Dec-2-enoyl-[acyl-carrier protein] | cytosol | 4.2.1.59 | - | -
enoyl-[acyl-carrier-protein] reductase (NADH) (n-C10:0) | H+ + NADH + trans-Dec-2-enoyl-[acyl-carrier protein] -> Decanoyl-ACP (n-C10:0ACP) + NAD+ | cytosol | 1.3.1.9 | g.240103.CDS.1635 | -
3-oxoacyl-[acyl-carrier-protein] synthase (n-C12:0) | Decanoyl-ACP (n-C10:0ACP) + H+ + Malonyl-[acyl-carrier protein] -> 3-Oxododecanoyl-[acyl-carrier protein] + acyl carrier protein + CO2 | cytosol | 2.3.1.41 | ((g.240103.CDS.1702 or g.240103.CDS.1784) and g.240103.CDS.296) or g.240103.CDS.1912 | -
3-oxoacyl-[acyl-carrier-protein] reductase (n-C12:0) | 3-Oxododecanoyl-[acyl-carrier protein] + H+ + NADPH <-> (R)-3-Hydroxydodecanoyl-[acyl-carrier protein] + NADP+ | cytosol | 1.1.1.100 | g.240103.CDS.433 or g.240103.CDS.1850 or g.240103.CDS.3058 or g.240103.CDS.2795 or g.240103.CDS.3110 or g.240103.CDS.2157 or g.240103.CDS.500 or g.240103.CDS.942 or g.240103.CDS.2047 | -
3-hydroxyacyl-[acyl-carrier-protein] dehydratase (n-C12:0) | (R)-3-Hydroxydodecanoyl-[acyl-carrier protein] -> H2O + trans-Dodec-2-enoyl-[acyl-carrier protein] | cytosol | 4.2.1.59 | - | -
enoyl-[acyl-carrier-protein] reductase (NADH) (n-C12:0) | H+ + NADH + trans-Dodec-2-enoyl-[acyl-carrier protein] -> Dodecanoyl-ACP (n-C12:0ACP) + NAD+ | cytosol | 1.3.1.9 | g.240103.CDS.1635 | -
3-oxoacyl-[acyl-carrier-protein] synthase (n-C14:0) | Dodecanoyl-ACP (n-C12:0ACP) + H+ + Malonyl-[acyl-carrier protein] -> 3-Oxotetradecanoyl-[acyl-carrier protein] + acyl carrier protein + CO2 | cytosol | 2.3.1.41 | ((g.240103.CDS.1784 or g.240103.CDS.1702) and g.240103.CDS.296) or g.240103.CDS.1912 | -
3-oxoacyl-[acyl-carrier-protein] reductase (n-C14:0) | 3-Oxotetradecanoyl-[acyl-carrier protein] + H+ + NADPH <-> (R)-3-Hydroxytetradecanoyl-[acyl-carrier protein] + NADP+ | cytosol | 1.1.1.100 | g.240103.CDS.2047 or g.240103.CDS.942 or g.240103.CDS.2157 or g.240103.CDS.500 or g.240103.CDS.2795 or g.240103.CDS.3110 or g.240103.CDS.1850 or g.240103.CDS.3058 or g.240103.CDS.433 | -